# alpha-Linolenic acid metabolism - Mammaliicoccus stepanovicii
KEGG pathway sste00592
Organism: Mammaliicoccus stepanovicii (Prokaryotes > Bacteria > Bacilli > Mammaliicoccus)
Derived from the reference map by orthology, which does not show that the pathway is active here.
Class: Metabolism > Lipid metabolism

[Reactions]
3-Oxo-OPC8-CoA => OPC6-CoA. OPC6-CoA + Acetyl-CoA <=> CoA + 3-Oxo-OPC8-CoA (R07891, EC 2.3.1.16). Catalysed by acetyl-CoA acyltransferase: thlA (SAMEA4384403_0206).
3-Oxo-OPC6-CoA => OPC4-CoA. OPC4-CoA + Acetyl-CoA <=> CoA + 3-Oxo-OPC6-CoA (R07895, EC 2.3.1.16). Catalysed by acetyl-CoA acyltransferase: thlA.
3-Oxo-OPC4-CoA => (+)-7-Isojasmonic acid CoA. (+)-7-Isojasmonic acid CoA + Acetyl-CoA <=> CoA + 3-Oxo-OPC4-CoA (R07899, EC 2.3.1.16). Catalysed by acetyl-CoA acyltransferase: thlA.
